# Coenzyme metabolism > prenylquinone biosynthesis > ubiquinone biosynthesis > accessory protein activities > ABC1-type kinase (COQ8)

Organism: Solanum lycopersicum
Source: MapMan bin assignment (MapMan store resource 539)

Genes assigned to this bin (1):
- LOC101251319 (aarF domain-containing protein kinase)

Identifier: 7.8.3.5.2
Parent bin: Coenzyme metabolism > prenylquinone biosynthesis > ubiquinone biosynthesis > accessory protein activities
